Organism: Callithrix jacchus

Receptors in cell-cell communication lists:
CXCR4 (C-X-C chemokine receptor type 4): listed by ConnectomeDB2025; inferred from the human pair; PMID 28360196
GPR85: listed by ConnectomeDB2025; inferred from the human pair; PMID 30204129

Ligand: CXCL14